MapMan bin: Protein homeostasis > ubiquitin-proteasome system > ubiquitin-fold protein conjugation > Cullin-based ubiquitylation complexes > CUL4-DDB1 E3 ubiquitin ligase complexes > scaffold component CUL4
Species: Oryza sativa Kitaake
Database: MapMan bin assignment (PLAZA 5.0)
Identifier: 19.2.2.8.3.1
Parent bin: Protein homeostasis > ubiquitin-proteasome system > ubiquitin-fold protein conjugation > Cullin-based ubiquitylation complexes > CUL4-DDB1 E3 ubiquitin ligase complexes

Genes assigned to this bin (1):
- OsKitaake03g366500
